Pathway: Neuroactive ligand-receptor interaction - Anopheles albimanus
KEGG pathway aali04080
Organism: Anopheles albimanus (Eukaryotes > Animals > Insects > Diptera)
Projected from a reference pathway through KEGG orthologs, so not all of it need apply to this organism.
Class: Environmental Information Processing > Signaling molecules and interaction

## Interactions and regulation (reference wiring, genes placed by orthology)
* Key: -> activation, -| inhibition, => induced expression, =| repressed expression, --- binding, -+- dissociation, ..> indirect effect, -/- lost interaction, ... state change.
* Acetylcholine -> mAChR-A/mAChR-B/118465560 [CHRMN]
* Dopamine -> Dop1R1/Dop2R/Dop1R2
* Calcitonin -> Dh31-R
* N-Acetylaspartylglutamate -> Nmdar1/Nmdar2
* 4-Aminobutanoate -> Rdl group (Rdl, Lcch3, 118464364 [GABRA], 118458641 [GABRA])
* Acetylcholine -> 118458214 [CHRNA5]
* Serotonin -> 118463060 [HTR1] group (118463060 [HTR1], 118456518 [HTR1], 118466441 [HTR1], 5-HT2A, 118456416 [HTR7], 118456475 [HTR7])
* L-Glutamate -> Nmdar1/Nmdar2/118463531 [GRIA3]
* L-Aspartate -> Nmdar1/Nmdar2/118463531 [GRIA3]
* L-Cysteate -> Nmdar1/Nmdar2/118463531 [GRIA3]
* L-Homocysteic acid -> Nmdar1/Nmdar2/118463531 [GRIA3]
* Gpa2/Gpb5 -> Lgr1
* Glycine -> 118462987 [GLRA3]
* beta-Alanine -> 118462987 [GLRA3]
* Taurine -> 118462987 [GLRA3]
* Bombesin -> 118463626 [BRS3]/118458284 [BRS3]
* Porphyrin -> 118467759 [TSPO]
* Adenosine -> AdoR
* 4-Aminobutanoate -> GABA-B-R2/GABA-B-R1/GABA-B-R3
* Progesterone -> 118457605 [PGRMC1_2]
* Progesterone -> 118457605 [PGRMC1_2]

## Genes
* mAChR-A (118463387): muscarinic acetylcholine receptor DM1-like isoform X1 [K04131]
* mAChR-B (118456661): uncharacterized protein LOC118456661 [K04131]
* 118465560: histamine H2 receptor-like [K04134]
* Dop1R1 (118469028): dopamine receptor 1-like isoform X1 [K04144]
* Dop2R (118456149): dopamine D2-like receptor isoform X1 [K04145]
* Dop1R2 (118459847): dopamine receptor 2-like isoform X1 [K04148]
* 118463060: 5-hydroxytryptamine receptor-like [K04153]
* 118456518: glucose-dependent insulinotropic receptor-like [K04153]
* 118466441: 5-hydroxytryptamine receptor-like isoform X1 [K04153]
* 5-HT2A (118468984): tyramine/octopamine receptor-like [K04157]
* 118456416: 5-hydroxytryptamine receptor 1-like [K04163]
* 118456475: 5-hydroxytryptamine receptor 1-like [K04163]
* 118463626: neuropeptide CCHamide-1 receptor-like isoform X1 [K04170]
* 118458284: neuropeptide CCHamide-2 receptor-like [K04170]
* PK1-R (118462353): pyrokinin-1 receptor-like isoform X1 [K05052]
* 118456484: phe13-bombesin receptor-like isoform X1 [K05052]
* 118460036: neuropeptides capa receptor-like [K05052]
* 118468886: neuropeptide SIFamide receptor-like [K08375]
* 118460327: neuropeptide SIFamide receptor-like [K08375]
* 118460375: cardioacceleratory peptide receptor-like [K08376]
* 118460376: cardioacceleratory peptide receptor-like isoform X1 [K08376]
* TkR86C (118457483): LOW QUALITY PROTEIN: tachykinin-like peptides receptor 86C [K04224]
* 118457809: tachykinin-like peptides receptor 99D isoform X1 [K04224]
* 118462632: trypsin alpha-4-like [K01312; EC 3.4.21.4]
* 118463745: trypsin-like [K01312; EC 3.4.21.4]
* 118464482: trypsin-like [K01312; EC 3.4.21.4]
* 118464990: trypsin-like [K01312; EC 3.4.21.4]
* 118456165: trypsin-7-like [K01312; EC 3.4.21.4]
* 118465379: trypsin beta-like [K01312; EC 3.4.21.4]
* 118458244: trypsin beta-like [K01312; EC 3.4.21.4]
* 118458245: trypsin-7-like [K01312; EC 3.4.21.4]
* 118458246: trypsin alpha-3-like [K01312; EC 3.4.21.4]
* 118459018: trypsin-1-like [K01312; EC 3.4.21.4]
* 118459142: trypsin beta-like [K01312; EC 3.4.21.4]
* 118468675: trypsin-1-like [K01312; EC 3.4.21.4]
* 118461822: chymotrypsin-2-like [K01312; EC 3.4.21.4]
* 118458247: trypsin alpha-3-like [K01312; EC 3.4.21.4]
* Gpa2 (118469076): thyrostimulin alpha-2 subunit-like [K25483]
* Gpb5 (118458378): thyrostimulin beta-5 subunit-like [K25484]
* Lgr1 (118458399): thyrotropin receptor-like isoform X1 [K04249]
* AdoR (118457074): adenosine receptor A2a-like isoform X1 [K04266]
* 118458303: gonadotropin-releasing hormone II receptor-like [K04280]
* 118461610: gonadotropin-releasing hormone receptor-like [K04280]
* 118461870: gonadotropin-releasing hormone receptor-like isoform X1 [K04280]
* Dh31-R (118468587): LOW QUALITY PROTEIN: calcitonin gene-related peptide type 1 receptor-like [K04577]
* 118463827: diuretic hormone receptor-like isoform X1 [K04578]
* 118464241: diuretic hormone receptor-like isoform X1 [K04578]
* GABA-B-R2 (118458834): gamma-aminobutyric acid type B receptor subunit 2-like isoform X1 [K04615]
* GABA-B-R1 (118459880): gamma-aminobutyric acid type B receptor subunit 1-like isoform X1 [K04615]
* GABA-B-R3 (118461536): gamma-aminobutyric acid type B receptor subunit 2-like [K04615]
* Nmdar1 (118458143): glutamate [NMDA] receptor subunit 1-like [K05208]
* Nmdar2 (118461353): glutamate receptor ionotropic, NMDA 2B-like [K05210]
* 118464364: gamma-aminobutyric acid receptor alpha-like isoform X1 [K05175]
* 118458641: gamma-aminobutyric acid receptor subunit alpha-6-like isoform X1 [K05175]
* Rdl (118466145): gamma-aminobutyric acid receptor subunit beta-like isoform X1 [K05181]
* Lcch3 (118460378): gamma-aminobutyric acid receptor subunit beta-like isoform X1 [K05181]
* 118458214: acetylcholine receptor subunit delta-like isoform X1 [K04807]
* 118463531: glutamate receptor 1-like isoform X1 [K05199]
* 118462987: glycine receptor subunit alpha-1-like isoform X1 [K05195]
* 118467759: translocator protein-like [K05770]
* 118457605: membrane-associated progesterone receptor component 1-like [K17278]

## Compounds on the reference map, across all species
ATP; ADP; UDP; L-Glutamate; Glycine; L-Aspartate; UTP; beta-Alanine; Adenosine; Taurine; 4-Aminobutanoate; Histamine; Tryptamine; Progesterone; Tyramine; L-Cysteate; L-Noradrenaline; Prostaglandin E2; Prostaglandin F2alpha; 1-Acyl-sn-glycerol 3-phosphate; Prostaglandin D2; Cortisol; Serotonin; L-Adrenaline; Sphinganine 1-phosphate; Prostaglandin I2; Morphine; Melatonin; Thyroxine; Acetylcholine; Leukotriene B4; Leukotriene C4; Thromboxane A2; Triiodothyronine; Dopamine; Octopamine; 2-Acetyl-1-alkyl-sn-glycero-3-phosphocholine; Porphyrin; Leukotriene D4; Leukotriene E4; Sphingosine 1-phosphate; Lipoxin A4; Calcitonin; Anandamide; N-Acetylaspartylglutamate; N-Arachidonyldopamine; N-Oleoyldopamine; 2-Arachidonoylglycerol; Endomorphin-1; Endomorphin-2; Bombesin; L-Homocysteic acid; Palmitoylethanolamide
